Protein export - Solibacillus sp. R5-41
KEGG pathway sob03060
Organism: Solibacillus sp. R5-41 (Prokaryotes > Bacteria > Bacilli > Solibacillus)
Projected from a reference pathway through KEGG orthologs, so not all of it need apply to this organism.
Class: Genetic Information Processing > Folding, sorting and degradation

The protein export is the active transport of proteins from the cytoplasm to the exterior of the cell, or to the periplasmic compartment in Gram-negative bacteria. The sec dependent pathway is the general protein export system that transports newly synthesized proteins into or across the cell membrane. The translocation channel is formed from a conserved trimeric membrane protein complex, called the Sec61/SecY complex. The twin-arginine translocation (Tat) pathway is another protein transport system that transports folded proteins in bacteria, archaea, and chloroplasts. Many Tat systems comprise three functionally different membrane proteins, TatA, TatB, and TatC, but TatA and TatE seem to have overlapping functions, with TatA having by far the more important role.

Genes:
- CSE16_20460: preprotein translocase subunit SecY [K03076]
- CSE16_20675: preprotein translocase subunit SecE [K03073]
- CSE16_17660: preprotein translocase subunit SecG [K03075]
- CSE16_14945: protein translocase subunit SecDF [K12257]
- yajC (CSE16_14965): preprotein translocase subunit YajC [K03210]
- CSE16_19705: OxaA precursor [K03217]
- CSE16_21125: OxaA precursor [K03217]
- SecA2 (CSE16_02895): accessory Sec system translocase SecA2 [K03070; EC 7.4.2.8]
- CSE16_03105: preprotein translocase subunit SecA [K03070; EC 7.4.2.8]
- CSE16_04315: signal recognition particle protein [K03106; EC 3.6.5.4]
- ffs (CSE16_00135): signal recognition particle sRNA large type [K01983]
- CSE16_04305: signal recognition particle-docking protein FtsY [K03110]
- arsA (CSE16_09620): arsenical pump-driving ATPase [K01551; EC 7.3.2.7, 7.3.-.-]
- CSE16_19500: twin-arginine translocase TatA/TatE family subunit [K03116]
- CSE16_11555: twin-arginine translocase TatA/TatE family subunit [K03116]
- tatC (CSE16_19495): twin-arginine translocase subunit TatC [K03118]
- tatC (CSE16_11550): twin-arginine translocase subunit TatC [K03118]
- lepB (CSE16_04345): signal peptidase I [K03100; EC 3.4.21.89]
- lepB (CSE16_10005): signal peptidase I [K03100; EC 3.4.21.89]
- lepB (CSE16_06335): signal peptidase I [K03100; EC 3.4.21.89]
- lepB (CSE16_12255): signal peptidase I [K03100; EC 3.4.21.89]
- CSE16_04045: signal peptidase II [K03101; EC 3.4.23.36]
- CSE16_17680: signal peptidase I [K13280; EC 3.4.21.89]
